Organism: Cenchrus purpureus
Source: MapMan bin assignment (PLAZA 5.0)

Genes assigned to this bin (9):
GWHGAORA015255, GWHGAORA008006, GWHGAORA036589, GWHGAORA047758, GWHGAORA027869, GWHGAORA058280, GWHGAORA018918, GWHGAORA051697, GWHGAORA007995

MapMan bin: Multi-process regulation > G-protein-dependent signalling > heterotrimeric G-protein complex > component gamma
Identifier: 27.9.2.4
Parent bin: Multi-process regulation > G-protein-dependent signalling > heterotrimeric G-protein complex
